Organism: Rhizobium gallicum bv. gallicum R602sp. Proteins placed by automatic annotation (unreviewed entries).

Member: glucose-1-phosphate adenylyltransferase (EC 2.7.7.27). Genes: glgC (RGR602_CH03498, A0A0B4X7U1)
  alpha-D-glucose 1-phosphate + ATP + H(+) = ADP-alpha-D-glucose + diphosphate [RHEA:12120]
Member: starch synthase (EC 2.4.1.21). Genes: glgA (RGR602_CH03499, A0A0B4X6Q1)
  [(1->4)-alpha-D-glucosyl](n) + ADP-alpha-D-glucose = [(1->4)-alpha-D-glucosyl](n+1) + ADP + H(+) [RHEA:18189]
Other members. Genes: glgB-1 (RGR602_CH03497, A0A0B4X3V2), glgB-2 (RGR602_PC00717, A0A0B4X9S7)

Pathway: glycogen biosynthesis (glycan biosynthesis) in Rhizobium gallicum bv. gallicum R602sp.
